# G protein mediated signaling pathway via Galphaq family

Organism: Chlorocebus sabaeus
Source: Rat Genome Database Pathway Ontology annotations
Evidence codes: ISO sequence orthology

Based on sequence similarity, the Galpha genes have been grouped into four classes. Exchange of GDP to GTP promoted through binding to receptors dissociates the heterotrimeric Galpha/beta/gamma complex. GTP-bound Galpha can then interact with downstream effectors. Lipid modification of Galpha regulates membrane localization and interactions with specific effectors.

Genes annotated directly (33):
- CHRM5 (cholinergic receptor muscarinic 5): ISO PMID:23841840
- GHSR (growth hormone secretagogue receptor): ISO PMID:15788704
- ADRA1B (adrenoceptor alpha 1B): ISO PMID:11454900
- DRD2 (dopamine receptor D2): ISO PMID:25671228
- CHRM1 (cholinergic receptor muscarinic 1): ISO PMID:23841840
- RGS2 (regulator of G protein signaling 2): ISO PMID:12239094
- ADRA1D (adrenoceptor alpha 1D): ISO PMID:11454900
- BDKRB2 (bradykinin receptor B2): ISO PMID:16177542
- LPAR3 (lysophosphatidic acid receptor 3): ISO PMID:16504475
- GNAQ (G protein subunit alpha q): ISO PMID:11395409; ISO PMID:12890892
- PLCB3 (phospholipase C beta 3): ISO PMID:11395409
- HCRTR1 (hypocretin receptor 1): ISO PMID:12890892
- AVPR1B (arginine vasopressin receptor 1B): ISO PMID:14624682; ISO PMID:19047484
- GNA14 (G protein subunit alpha 14): ISO PMID:11395409
- DRD1 (dopamine receptor D1): ISO PMID:25671228
- GNA11 (G protein subunit alpha 11): ISO PMID:11395409
- LPAR1 (lysophosphatidic acid receptor 1): ISO PMID:16504475
- ADRA1A (adrenoceptor alpha 1A): ISO PMID:11454900
- RGS5 (regulator of G protein signaling 5): ISO PMID:21393447
- GNA15 (G protein subunit alpha 15): ISO PMID:11395409; ISO PMID:9685675
- CASR (calcium sensing receptor): ISO PMID:12239094
- AGTR1 (angiotensin II receptor type 1): ISO PMID:11906170
- PLCB1 (phospholipase C beta 1): ISO PMID:11395409
- RGS4 (regulator of G protein signaling 4): ISO PMID:12239094
- PLCB2 (phospholipase C beta 2): ISO PMID:11395409
- OXTR (oxytocin receptor): ISO PMID:14624682; ISO PMID:9575824
- AVPR1A (arginine vasopressin receptor 1A): ISO PMID:14624682
- PTH1R (parathyroid hormone 1 receptor): ISO PMID:19395963; ISO PMID:9054374
- PLCB4 (phospholipase C beta 4): ISO PMID:11395409
- CHRM3 (cholinergic receptor muscarinic 3): ISO PMID:23841840
- BDKRB1 (bradykinin receptor B1): ISO PMID:16177542
- HCRTR2 (hypocretin receptor 2): ISO PMID:12890892
- DRD5 (dopamine receptor D5): ISO PMID:25671228

Identifier: PW:0000229
Parent terms: is a heterotrimeric G protein mediated signaling pathway
